Calvin cycle in Paracoccus gahaiensis

Class: Carbohydrate biosynthesis. Proteins placed by automatic annotation (unreviewed entries).

Member: fructose-bisphosphate aldolase (EC 4.1.2.13). Genes: FA743_10090 (A0A4U0RBH6)
  beta-D-fructose 1,6-bisphosphate = D-glyceraldehyde 3-phosphate + dihydroxyacetone phosphate [RHEA:14729]
